stuttering
Mus musculus, Rat Genome Database disease ontology annotations

An articulation disorder characterized by involuntary sound repetition and disruption or blocking of speech.

Identifier: DOID:0060243
Synonyms: acquired stuttering; adult stuttering; childhood stuttering; developmental stuttering; familial persistent stuttering; stammering
Parent terms: is a articulation disorder
Child terms with annotated genes: Familial Persistent Stuttering 1 (1); Familial Persistent Stuttering 4 (1)
Evidence codes: ISO sequence orthology

Genes annotated directly (6):
- Abca4 (ATP-binding cassette, sub-family A member 4): ISO from ClinVar PMID:11017087
- Ap4e1 (adaptor-related protein complex AP-4, epsilon 1): ISO from ClinVar PMID:25741868
- Cntnap2 (contactin associated protein-like 2): ISO from CTD PMID:21108403
- Dmd (dystrophin, muscular dystrophy): ISO from ClinVar PMID:15643612
- Lztr1 (leucine-zipper-like transcriptional regulator, 1): ISO from ClinVar PMID:25741868
- Prx (periaxin): ISO from ClinVar PMID:25741868

Further genes annotated to more specific terms (1):
- Armc3 (armadillo repeat containing 3)
